L-arginine biosynthesis in Spirosoma terrae

Class: Amino-acid biosynthesis. Proteins placed by automatic annotation (unreviewed entries).

Sub-pathway: N(2)-acetyl-L-ornithine from L-glutamate
Step 2 of 4: acetylglutamate kinase (EC 2.7.2.8). Genes: argB (GK108_05445, A0A6L9L1S5)
  N-acetyl-L-glutamate + ATP = N-acetyl-L-glutamyl 5-phosphate + ADP [RHEA:14629]
Step 3 of 4: N-acetyl-gamma-glutamyl-phosphate reductase (EC 1.2.1.38). Genes: argC (GK108_07905, A0A6L9L7T9)
  N-acetyl-L-glutamate 5-semialdehyde + phosphate + NADP(+) = N-acetyl-L-glutamyl 5-phosphate + NADPH + H(+) [RHEA:21588]

Sub-pathway: carbamoyl phosphate from bicarbonate
Step 1 of 1: carbamoyl-phosphate synthase (glutamine-hydrolyzing) (EC 6.3.5.5). Genes: carA (GK108_01080, A0A6L9KYW7)
  hydrogencarbonate + L-glutamine + 2 ATP + H2O = carbamoyl phosphate + L-glutamate + 2 ADP + phosphate + 2 H(+) [RHEA:18633]
  L-glutamine + H2O = L-glutamate + NH4(+) [RHEA:15889]

Sub-pathway: L-arginine from L-ornithine and carbamoyl phosphate
Step 3 of 3: argininosuccinate lyase (EC 4.3.2.1). Genes: argH (GK108_23170, A0A6L9LB76)
  2-(N(omega)-L-arginino)succinate = fumarate + L-arginine [RHEA:24020]

Not placed at a step:
Member: N-succinylornithine carbamoyltransferase (EC 2.1.3.11). Genes: argF' (GK108_05450, A0A6L9L5E9)
  N(2)-succinyl-L-ornithine + carbamoyl phosphate = N(2)-succinyl-L-citrulline + phosphate + H(+) [RHEA:25884]
Other members. Genes: GK108_07895 (A0A6L9L6L3)
